Pathway: Monobactam biosynthesis - Pseudomonas entomophila
KEGG pathway pen00261
Organism: Pseudomonas entomophila (Prokaryotes > Bacteria > other Gammaproteobacteria > Pseudomonas)
Projected from a reference pathway through KEGG orthologs, so not all of it need apply to this organism.
Class: Metabolism > Biosynthesis of other secondary metabolites

Monobactams are beta-lactam antibiotics containing a monocyclic beta-lactam nucleus, which is structurally different from penicillin and cephalosporin core structures with another fused ring. This diagram shows biosynthesis of nocardicin A, a naturally occurring monobactam, via the pentapeptide formed by condensation of L-4-hydroxyphenylglycine (L-pHPG), L-arginine and L-serine. Other naturally occurring monobactams are also shown but the biosynthetic pathway is not yet fully characterized. Sulfazecin and other 3-aminomonobactamic acid derivatives are derived from serine or threonine, and tabtoxinine-beta-lactam is a phytotoxin. Aztreonam, a synthetic monobactam originally isolated as SQ 26,180 from Chromobacterium violaceum, is the first clinically used monobactam.

Reactions
  L-4-Hydroxyphenylglycine + L-Arginine + L-Serine => Nocardicin G. 5 ATP + 3 L-4-Hydroxyphenylglycine + L-Arginine + L-Serine + H2O <=> 5 AMP + 5 Diphosphate + Nocardicin G + L-4-Hydroxyphenylglycyl-L-arginine (R10880). Catalysed by MbtH protein: PSEEN3329.
  L-Aspartate => 4-Phospho-L-aspartate. ATP + L-Aspartate <=> ADP + 4-Phospho-L-aspartate (R00480, EC 2.7.2.4). Catalysed by aspartate kinase: PSEEN3874.
  Sulfate => Adenylyl sulfate. ATP + Sulfate <=> Diphosphate + Adenylyl sulfate (R00529, EC 2.7.7.4). Catalysed by bifunctional enzyme CysN/CysC: cysNC (PSEEN4517); sulfate adenylyltransferase subunit 2: cysD (PSEEN4518).
  Pyruvate + L-Aspartate 4-semialdehyde => (2S,4S)-4-Hydroxy-2,3,4,5-tetrahydrodipicolinate. L-Aspartate 4-semialdehyde + Pyruvate <=> (2S,4S)-4-Hydroxy-2,3,4,5-tetrahydrodipicolinate + H2O (R10147, EC 4.3.3.7). Catalysed by 4-hydroxy-tetrahydrodipicolinate synthase: PSEEN2380, dapA (PSEEN4064).
  (2S,4S)-4-Hydroxy-2,3,4,5-tetrahydrodipicolinate => 2,3,4,5-Tetrahydrodipicolinate. 2,3,4,5-Tetrahydrodipicolinate + NAD+ + H2O <=> (2S,4S)-4-Hydroxy-2,3,4,5-tetrahydrodipicolinate + NADH + H+ (R04198, EC 1.17.1.8). Catalysed by 4-hydroxy-tetrahydrodipicolinate reductase: dapB (PSEEN0780).
  (2S,4S)-4-Hydroxy-2,3,4,5-tetrahydrodipicolinate => 2,3,4,5-Tetrahydrodipicolinate. 2,3,4,5-Tetrahydrodipicolinate + NADP+ + H2O <=> (2S,4S)-4-Hydroxy-2,3,4,5-tetrahydrodipicolinate + NADPH + H+ (R04199, EC 1.17.1.8). Catalysed by 4-hydroxy-tetrahydrodipicolinate reductase: dapB.
  Tabtoxinine-beta-lactam => N1-Acetyl-tabtoxinine-beta-lactam. Acetyl-CoA + Tabtoxinine-beta-lactam <=> CoA + N1-Acetyl-tabtoxinine-beta-lactam (R10893, EC 2.3.1.-). Catalysed by acetyltransferase: PSEEN4894.

Other genes on the map
  asd (PSEEN1653): aspartate-semialdehyde dehydrogenase, NAD(P)-binding [K00133; EC 1.2.1.11]

Compounds on the reference map, across all species
S-Adenosyl-L-methionine; Pyruvate; L-Aspartate; Sulfate; L-Arginine; L-Serine; L-Tyrosine; L-Threonine; Adenylyl sulfate; L-Aspartate 4-semialdehyde; Isonocardicin A; 3-(4-Hydroxyphenyl)pyruvate; Nocardicin E; Nocardicin A; 4-Phospho-L-aspartate; (S)-4-Hydroxymandelate; 4-Hydroxyphenylglyoxylate; 2,3,4,5-Tetrahydrodipicolinate; N-Acetyl-L-2-amino-6-oxopimelate; L-4-Hydroxyphenylglycine; SQ 26180; Nocardicin C; Isonocardicin C; Nocardicin G; (2S,4S)-4-Hydroxy-2,3,4,5-tetrahydrodipicolinate; C20911; C20912; C20913; C20914; C20915; C20916; Tabtoxin; Tabtoxinine-beta-lactam; Isotabtoxin; Tabtoxinine-delta-lactam; N1-Acetyl-tabtoxinine-beta-lactam; Sulfazecin; MM 42842; 3alpha-Hydroxy-3-aminoacylmonobactamic acid

Related pathways
  Alanine, aspartate and glutamate metabolism; Glycine, serine and threonine metabolism; Lysine biosynthesis; Phenylalanine, tyrosine and tryptophan biosynthesis
